Organism: Halomonas alimentaria. Proteins placed by automatic annotation (unreviewed entries).

Sub-pathway: 2-hydroxy-3-oxobutyl phosphate from D-ribulose 5-phosphate
Step 1 of 1: 3,4-dihydroxy-2-butanone-4-phosphate synthase (EC 4.1.99.12). Genes: ribB (GRB96_05125, A0A7X4W3N5)
  D-ribulose 5-phosphate = (2S)-2-hydroxy-3-oxobutyl phosphate + formate + H(+) [RHEA:18457]

Sub-pathway: 5-amino-6-(D-ribitylamino)uracil from GTP
Step 1 of 4: GTP cyclohydrolase II (EC 3.5.4.25). Genes: ribA (GRB96_08375, A0A7X4W5B4)
  GTP + 4 H2O = 2,5-diamino-6-hydroxy-4-(5-phosphoribosylamino)-pyrimidine + formate + 2 phosphate + 3 H(+) [RHEA:23704]
Step 2 of 4: diaminohydroxyphosphoribosylaminopyrimidine deaminase (EC 3.5.4.26); 5-amino-6-(5-phosphoribosylamino)uracil reductase (EC 1.1.1.193). Genes: ribD (GRB96_05120, A0A7X5AQ69)
  2,5-diamino-6-hydroxy-4-(5-phosphoribosylamino)-pyrimidine + H2O + H(+) = 5-amino-6-(5-phospho-D-ribosylamino)uracil + NH4(+) [RHEA:21868]
  5-amino-6-(5-phospho-D-ribitylamino)uracil + NADP(+) = 5-amino-6-(5-phospho-D-ribosylamino)uracil + NADPH + H(+) [RHEA:17845]

Sub-pathway: riboflavin from 2-hydroxy-3-oxobutyl phosphate and 5-amino-6-(D-ribitylamino)uracil
Step 1 of 2: 6,7-dimethyl-8-ribityllumazine synthase (EC 2.5.1.78). Genes: ribE (GRB96_05130, A0A7X4W433)
  (2S)-2-hydroxy-3-oxobutyl phosphate + 5-amino-6-(D-ribitylamino)uracil = 6,7-dimethyl-8-(1-D-ribityl)lumazine + phosphate + 2 H2O + H(+) [RHEA:26152]

Pathway: riboflavin biosynthesis (cofactor biosynthesis) in Halomonas alimentaria.
